7,8-dihydroneopterin triphosphate biosynthesis in Synchytrium microbalum

Class: Cofactor biosynthesis. Proteins placed by automatic annotation (unreviewed entries).

Other members. Genes: FOL2 (SmJEL517_g01754, A0A507C945)
